Organism: Schrenkiella parvula
Source: MapMan bin assignment (PLAZA 5.0)

Genes assigned to this bin (1):
- Sp4g17820

MapMan bin: Cell wall organisation > cell wall proteins > hydroxyproline-rich glycoprotein activities > extensin activities > extensin glycosylation > extensin beta-1,3-arabinofuranosyltransferase (XEG113)
Identifier: 21.4.1.3.3.3
Parent bin: Cell wall organisation > cell wall proteins > hydroxyproline-rich glycoprotein activities > extensin activities > extensin glycosylation
